Organism: Solanum lycopersicum
Source: TomatoCyc table of 20230103 (computationally predicted pathway/genome database)

Reactions in order:
1. castasterone + 3'-phosphoadenylyl-sulfate => a castasterone-sulfate + adenosine 3',5'-bisphosphate (EC 2.8.2)
   enzyme: castasterone sulfotransferase, encoded by Solyc10g019230.3, Solyc11g050960.1
2. brassinolide + 3'-phosphoadenylyl-sulfate => a brassinolide sulfate + adenosine 3',5'-bisphosphate (EC 2.8.2)
   enzyme: brassinolide sulfotransferase, encoded by Solyc10g019230.3, Solyc11g050960.1
3. brassinolide + UDP-α-D-glucose => brassinolide-23-O-glucoside + UDP + H+ (EC 2.4.1)
   no enzyme is linked to this step in the database
4. castasterone + UDP-α-D-glucose => castasterone-23-O-glucoside + UDP + H+ (EC 2.4.1)
   no enzyme is linked to this step in the database
5. brassinolide + dioxygen + a reduced two electron carrier => 26-hydroxybrassinolide + H2O + an oxidized electron carrier
   enzyme: brassinolide C-26 hydroxylase, encoded by Solyc03g120060.2, Solyc04g080100.3, Solyc05g011940.4, Solyc05g011970.3, Solyc06g067930.2, Solyc07g025370.3, Solyc12g006860.2
6. castasterone + dioxygen + a reduced two electron carrier => 26-hydroxycastasterone + H2O + an oxidized electron carrier (EC 1.14.14)
   enzyme: castasterone C-26 hydroxylase, encoded by Solyc03g120060.2, Solyc04g080100.3, Solyc05g011940.4, Solyc05g011970.3, Solyc06g067930.2, Solyc07g025370.3, Solyc12g006860.2

Genes (9): Solyc10g019230, Solyc11g050960, CYP734A7, Solyc04g080100, Solyc05g011940, Solyc05g011970, Solyc06g067930, Solyc07g025370, CYP734A8

The pathway described above is: brassinosteroids inactivation

Identifier: PWY-6546
Pathway class: Metabolite Inactivation; Metabolic Clusters; Plant Hormone Degradation
Linked pathways: brassinolide -> brassinolide biosynthesis II -> brassinolide biosynthesis I; castasterone -> brassinolide biosynthesis II -> brassinolide biosynthesis I
Evidence in the reference record: experimental
References: PMID 14605216, 16214889

Summary (from the reference record of this pathway):
Brassinosteroids (BR) are growth-promoting plant hormones. Brassinolide is the most active BR, whereas 26-hydroxybrassinolide is an inactive hormone [PMID 14605216]. Two CYP450s have been identified in Arabidopsis to inactivate BR, however via different biochemical mechanisms. CYP734A1 (previously called CYP72B1) was shown, biochemically and genetically, to be a C-26 hydroxylase that inactivates BR by converting brassinolide and castasteron to 26-hydroxybrassinolide and 26-hydroxycastasterone, respectively [PMID 14605216]. CYP72C1 is a homolog of CYP734A1. Although metabolite analysis of CYP72C1 over-expression mutant indicated that brassinolide, castasterone, 6-deoxocastasterone, 3-dehydro-6-deoxoteasterone, 6-deoxotyphasterol and typhasterol are all potential substrates of CYP72C1, no corresponding C-26 hydroxylation products was found [PMID 15773851]. The mode of action for CYP72C1 is unclear. In addition to 26-hydroxylation, BR may be inactivated by 23-O-glucosulation. Over-expression of the Arabidopsis UDP-glucosyltransferase UGT73C5 in Arabidopsis plants led to BR-deficient phenotypes. Feeding the UGT73C5-overexpressing plants with castasterone (CS) and brassinolide (BL) caused a two orders of magnitude increase of 23-O-glucosides of CS and BL. The results suggested a role of glucosylation by UGT73C5 in BR homeostasis [PMID 16214889]. A brassinosteroid sulfotransferase activity was also found in Arabidopsis which indicating another possible route of BR-inactivation [PMID 17039368].
